EMBL GEMs Donghicola eburneus DSM 29127: Arginine and proline metabolism
Organism: Donghicola eburneus DSM 29127
37 reactions and 29 genes.
The model file names no subsystems; reactions are grouped by the subsystem or pathway that their identifiers have in BiGG, VMH, KEGG or MetaCyc, so a group may be only a fragment of its pathway.

reaction | equation | compartment | EC | gene rule | PMID
Acetylornithine deacetylase | N2-Acetyl-L-ornithine + H2O => Acetate + Ornithine | cytosol | 3.5.1.16 | WP_072708247.1 | -
Ornithine carbamoyltransferase | Carbamoyl phosphate + Ornithine <=> L-Citrulline + H+ + Phosphate | cytosol | 2.1.3.3 | WP_072705086.1 | -
Argininosuccinate synthase | L-Aspartate + ATP + L-Citrulline => AMP + N(omega)-(L-Arginino)succinate + H+ + Diphosphate | cytosol | 6.3.4.5 | WP_072708902.1 | -
Argininosuccinate lyase | N(omega)-(L-Arginino)succinate <=> L-Arginine + Fumarate | cytosol | 4.3.2.1 | WP_072707898.1 | -
Arginine decarboxylase | L-Arginine + H+ => Agmatine + CO2 | cytosol | 4.1.1.19 | WP_092464471.1 | -
Agmatinase | Agmatine + H2O => Putrescine + Urea | cytosol | 3.5.3.11 | WP_072707020.1 | -
Putrescine Transaminase | 2-Oxoglutarate + Putrescine => 4-Aminobutanal + L-Glutamate | cytosol | 2.6.1.82 | - | -
Aminobutyraldehyde dehydrogenase | 4-Aminobutanal + H2O + NAD+ => 4-Aminobutanoate + 2 H+ + NADH | cytosol | 1.2.1.3 | WP_092464972.1 | -
4-aminobutyrate transaminase | 4-Aminobutanoate + 2-Oxoglutarate => L-Glutamate + Succinic semialdehyde | cytosol | 2.6.1.19 | WP_072705083.1 | -
N-acetylglutamate synthase | Acetyl-CoA + L-Glutamate => N-Acetyl-L-glutamate + CoA + H+ | cytosol | 2.3.1.1 | WP_072708739.1 | -
Acetylglutamate kinase | N-Acetyl-L-glutamate + ATP => N-Acetyl-L-glutamyl 5-phosphate + ADP | cytosol | 2.7.2.8 | WP_072708109.1 | -
N-acetyl-g-glutamyl-phosphate reductase | N-Acetyl-L-glutamate 5-semialdehyde + NADP+ + Phosphate <=> N-Acetyl-L-glutamyl 5-phosphate + H+ + NADPH | cytosol | 1.2.1.38 | - | -
Acetylornithine transaminase | N2-Acetyl-L-ornithine + 2-Oxoglutarate <=> N-Acetyl-L-glutamate 5-semialdehyde + L-Glutamate | cytosol | 2.6.1.11 | WP_072705083.1 | -
N-acetylornithine deacetylase | N-Acetyl-L-glutamate 5-semialdehyde + H2O => Acetate + L-Glutamate 5-semialdehyde | cytosol | - | WP_072708247.1 | -
L-glutamate 5-semialdehyde dehydratase (spontaneous) | L-Glutamate 5-semialdehyde => 1-Pyrroline-5-carboxylate + H+ + H2O | cytosol | - | none (spontaneous) | -
1-pyrroline-5-carboxylate dehydrogenase | 1-Pyrroline-5-carboxylate + 2 H2O + NAD+ => L-Glutamate + H+ + NADH | cytosol | 1.5.1.12 | WP_092465137.1 | -
Glutamate 5-kinase | ATP + L-Glutamate => ADP + L-Glutamate 5-phosphate | cytosol | 2.7.2.11 | WP_072706750.1 | -
Glutamate-5-semialdehyde dehydrogenase | L-Glutamate 5-phosphate + H+ + NADPH => L-Glutamate 5-semialdehyde + NADP+ + Phosphate | cytosol | 1.2.1.41 | WP_072706749.1 | -
Pyrroline-5-carboxylate reductase | 1-Pyrroline-5-carboxylate + 2 H+ + NADPH => NADP+ + L-Proline | cytosol | 1.5.1.2 | WP_072704998.1 | -
Proline dehydrogenase | FAD + L-Proline => 1-Pyrroline-5-carboxylate + FADH2 + H+ | cytosol | 1.5.99.8 | WP_092465137.1 | -
Pyrroline-5-carboxylate reductase(nadh) | 1-Pyrroline-5-carboxylate + 2 H+ + NADH => NAD+ + L-Proline | cytosol | 1.5.99.8 | WP_072704998.1 | -
Gamma-hydroxybutyrate dehydrogenase (NADH) | H+ + NADH + Succinic semialdehyde <=> Gamma-hydroxybutyrate + NAD+ | cytosol | 1.1.1.61 | WP_072706238.1 | -
Succinate-semialdehyde dehydrogenase (NAD) | H2O + NAD+ + Succinic semialdehyde => 2 H+ + NADH + Succinate | cytosol | 1.2.1.24 | WP_072704473.1 or WP_072704898.1 or WP_072706226.1 or WP_092463826.1 | -
Succinate-semialdehyde dehydrogenase (NADP) | H2O + NADP+ + Succinic semialdehyde => 2 H+ + NADPH + Succinate | cytosol | 1.2.1.79 | WP_072704473.1 or WP_072704898.1 or WP_072709274.1 or WP_092463826.1 | -
L Arginine pyruvate transaminase | L-Arginine + Pyruvate <=> L-Alanine + 2-Oxoarginine | cytosol | 2.6.1.84 | - | -
Oxoarginine decarboxylase | H+ + 2-Oxoarginine => CO2 + 4-Guanidinobutanal | cytosol | 4.1.1.75 | WP_092464935.1 | -
4 Guanidinobutanoate | H2O + NAD+ + 4-Guanidinobutanal => 2 H+ + NADH + 4 Guanidinobutanoate | cytosol | 1.2.1.54 | WP_072706007.1 | -
4-Guanidinobutanoate amidinohydrolase | H2O + 4 Guanidinobutanoate => 4-Aminobutanoate + Urea | cytosol | 3.5.3.7 | - | -
Arginine succinyltransferase | L-Arginine + Succinyl-CoA => CoA + H+ + N2-Succinyl-L-arginine | cytosol | 2.3.1.109 | - | -
Succinylarginine dihydrolase | 2 H+ + 2 H2O + N2-Succinyl-L-arginine => CO2 + 2 Ammonium + N2-Succinyl-L-ornithine | cytosol | 3.5.3.23 | WP_072705083.1 | -
Succinylornithine transaminase | 2-Oxoglutarate + N2-Succinyl-L-ornithine => L-Glutamate + N2-Succinyl-L-glutamate 5-semialdehyde | cytosol | 2.6.1.81 | WP_072705083.1 | -
Succinylglutamic semialdehyde dehydrogenase | H2O + NAD+ + N2-Succinyl-L-glutamate 5-semialdehyde => 2 H+ + NADH + N2-Succinyl-L-glutamate | cytosol | 1.2.1.71 | - | -
Succinylglutamate desuccinylase | H2O + N2-Succinyl-L-glutamate => L-Glutamate + Succinate | cytosol | 3.5.1.96 | - | -
Ornithine cyclodeaminase | Ornithine => Ammonium + L-Proline | cytosol | 4.3.1.12 | WP_072708428.1 or WP_092465400.1 | -
Ornithine transaminase | 2-Oxoglutarate + Ornithine => L-Glutamate + L-Glutamate 5-semialdehyde | cytosol | 2.6.1.13 | WP_072705083.1 | -
Aminopeptidase (pro-gly) | H2O + L-Prolinylglycine => Glycine + L-Proline | cytosol | - | WP_072707009.1 or WP_072708449.1 or WP_092463876.1 | -
Carbamoyl-phosphate synthase (glutamine-hydrolysing) | 2 ATP + L-Glutamine + H2O + Bicarbonate => 2 ADP + Carbamoyl phosphate + L-Glutamate + 2 H+ + Phosphate | cytosol | 6.3.5.5 | WP_072706839.1 or WP_092464806.1 or (WP_072706839.1 and WP_092464806.1) | -

Genes: WP_072705083.1, WP_092464972.1, WP_072708109.1, WP_072708739.1, WP_072708247.1, WP_072707020.1, WP_072707009.1, WP_072708449.1, WP_092463876.1, WP_092464471.1, WP_072707898.1, WP_072708902.1, WP_072706839.1, WP_092464806.1, WP_072706749.1, WP_072706007.1, WP_072706238.1, WP_072706750.1, WP_092464935.1, WP_072705086.1, WP_072708428.1, WP_092465400.1, WP_092465137.1, WP_072704998.1, WP_072704473.1, WP_072704898.1, WP_072706226.1, WP_092463826.1, WP_072709274.1